Nitrogen metabolism - Microchaete diplosiphon
KEGG pathway mdp00910
Organism: Microchaete diplosiphon (Prokaryotes > Bacteria > Cyanobacteriota > Microchaete)
Genes are placed on KEGG's reference pathway by orthology. The organism may not use every step.
Only part of this genome's gene assignments is listed here.
Class: Metabolism > Energy metabolism

The biological process of the nitrogen cycle is a complex interplay among different microorganisms catalyzing different reactions, where nitrogen is found in various oxidation states ranging from +5 in nitrate to -3 in ammonia. The core nitrogen cycle involves four reduction pathways and two oxidation pathways. Nitrogen fixation is the process of reducing atmospheric molecular nitrogen to ammonia, a biologically useful reduced form incorporated into amino acids and other vital compounds. The ability of fixing atmospheric nitrogen by the nitrogenase enzyme complex is present in restricted prokaryotes (diazotrophs). The other reduction pathways are assimilatory nitrate reduction and dissimilatory nitrate reduction both for conversion to ammonia, and denitrification. Denitrification is a respiration in which nitrate or nitrite is reduced as a terminal electron acceptor under low oxygen or anoxic conditions, producing gaseous nitrogen compounds (N2, NO and N2O) to the atmosphere. The two oxidation pathways are nitrification and anaerobic ammonium oxidation (anammox). Nitrification is the oxidation of ammonia (NH3) with oxygen into nitrite followed by the oxidation of nitrite into nitrate. The first step is performed by ammonia-oxidizing microorganisms (e.g., Nitrosomonas and Nitrosococcus) and the second step by nitrite-oxidizing microorganisms (e.g., Nitrobacter). Anammox is a biochemical process of oxidizing ammonium (NH4+) into dinitrogen gas (N2) using nitrite as an electron acceptor. It occurs in the anammoxosome, a membrane bound compartment inside the cytoplasm, of anammox bacteria (e.g., Planctomycetes).

## Assimilatory nitrate reduction, nitrate => ammonia (module M00531, complete in this genome)
(1) Nitrate => Nitrite. Nitrite + H2O + 2 Oxidized ferredoxin <=> Nitrate + 2 Reduced ferredoxin (R00791, EC 1.7.7.2). Catalysed by ferredoxin-nitrate reductase: NIES3275_56290.
(2) Nitrite => Ammonia. Ammonia + 2 H2O + 6 Oxidized ferredoxin <=> Nitrite + 6 Reduced ferredoxin + 6 H+ (R00790, EC 1.7.7.1). Catalysed by ferredoxin-nitrite reductase: NIES3275_13950, nirA (NIES3275_56230).

## Further reactions
* Nitrogen => Ammonia. 16 ATP + Nitrogen + 8 Reduced ferredoxin + 8 H+ + 16 H2O <=> 16 Orthophosphate + 16 ADP + 8 Oxidized ferredoxin + 2 Ammonia + Hydrogen (R05185, EC 1.18.6.1). Catalysed by nitrogenase molybdenum-iron protein beta chain: NIES3275_28350.
* Nitrogen => Ammonia. 12 Reduced ferredoxin + 12 H+ + Nitrogen + 40 ATP + 40 H2O <=> 12 Oxidized ferredoxin + 3 Hydrogen + 2 Ammonia + 40 ADP + 40 Orthophosphate (R12084, EC 1.18.6.2). Catalysed by vanadium-dependent nitrogenase beta chain: NIES3275_32040.
* Ammonia => L-Glutamine. ATP + L-Glutamate + Ammonia <=> ADP + Orthophosphate + L-Glutamine (R00253, EC 6.3.1.2). Catalysed by glutamine synthetase: NIES3275_16700, NIES3275_74900.
* L-Glutamine => L-Glutamate. 2 L-Glutamate + 2 Oxidized ferredoxin <=> L-Glutamine + 2-Oxoglutarate + 2 Reduced ferredoxin + 2 H+ (R00021, EC 1.4.7.1). Catalysed by glutamate synthase (ferredoxin): NIES3275_38050.
* L-Glutamate <=> Ammonia. L-Glutamate + NAD+ + H2O <=> 2-Oxoglutarate + Ammonia + NADH + H+ (R00243, EC 1.4.1.3). Catalysed by glutamate dehydrogenase (NAD(P)+): NIES3275_65280.
* L-Glutamate <=> Ammonia. L-Glutamate + NADP+ + H2O <=> 2-Oxoglutarate + Ammonia + NADPH + H+ (R00248, EC 1.4.1.3). Catalysed by glutamate dehydrogenase (NAD(P)+): NIES3275_65280.
* CO2 => HCO3-. HCO3- + H+ <=> CO2 + H2O (R10092, EC 4.2.1.1). Catalysed by carbonic anhydrase: NIES3275_07820, NIES3275_11720, NIES3275_18730, NIES3275_41200, NIES3275_44080.
* HCO3- + Cyanate => Carbamate. Cyanate + H+ + HCO3- <=> CO2 + Carbamate (R03546, EC 4.2.1.104). Catalysed by cyanate lyase: cynS (NIES3275_08360).
* Hydroxylamine => Ammonia. Ammonia + NAD+ + H2O <=> Hydroxylamine + NADH + H+ (R00143, EC 1.7.99.1). Catalysed by hydroxylamine reductase: NIES3275_01970.
* 2-Nitropropane => Nitrite. Ethylnitronate + Oxygen + Reduced FMN <=> Acetaldehyde + Nitrite + FMN + H2O (R00025, EC 1.13.12.16). Catalysed by nitronate monooxygenase: NIES3275_37840.

## Other genes on the map
* NIES3275_12300: nitrate transport ATP-binding subunits C and D [K15578; EC 7.3.2.4]
* NIES3275_56260: nitrate transport ATP-binding subunits C and D [K15578; EC 7.3.2.4]

## Modules complete in this genome
* Assimilatory nitrate reduction, nitrate => ammonia (M00531)
